MapMan bin: Coenzyme metabolism > pyridoxalphosphate biosynthesis
Species: Fragaria vesca
Database: MapMan bin assignment (PLAZA 5.0)
Identifier: 7.7
Parent bin: Coenzyme metabolism
Child terms with annotated genes: Coenzyme metabolism > pyridoxalphosphate biosynthesis > pyridoxal 5'-phosphate synthase complex (4); Coenzyme metabolism > pyridoxalphosphate biosynthesis > salvage biosynthetic pathway (1)

Coenzyme metabolism > pyridoxalphosphate biosynthesis > pyridoxal 5'-phosphate synthase complex (4):
FvH4_6g31450, FvH4_6g11420, FvH4_3g38650, FvH4_3g32570

Coenzyme metabolism > pyridoxalphosphate biosynthesis > salvage biosynthetic pathway (1):
- FvH4_1g24900
